Pathway: Pentose phosphate pathway - Candidatus Methylopumilus turicensis
KEGG pathway mbac00030
Organism: Candidatus Methylopumilus turicensis (Prokaryotes > Bacteria > Betaproteobacteria > Methylopumilus)
Genes are placed on KEGG's reference pathway by orthology. The organism may not use every step.
Class: Metabolism > Carbohydrate metabolism

## Pentose phosphate pathway (Pentose phosphate cycle) (module M00004, complete in this genome)
1. beta-D-Glucose 6-phosphate => D-Glucono-1,5-lactone 6-phosphate. beta-D-Glucose 6-phosphate + NADP+ <=> D-Glucono-1,5-lactone 6-phosphate + NADPH + H+ (R02736, EC 1.1.1.363, 1.1.1.49). Catalysed by glucose-6-phosphate 1-dehydrogenase: zwf (BN1209_0580). Alternatively: beta-D-Glucose 6-phosphate + NAD+ <=> D-Glucono-1,5-lactone 6-phosphate + NADH + H+ (R10907, EC 1.1.1.363). Catalysed by glucose-6-phosphate 1-dehydrogenase: zwf.
2. D-Glucono-1,5-lactone 6-phosphate => 6-Phospho-D-gluconate. D-Glucono-1,5-lactone 6-phosphate + H2O <=> 6-Phospho-D-gluconate (R02035, EC 3.1.1.31). Catalysed by 6-phosphogluconolactonase: BN1209_0582.
3. 6-Phospho-D-gluconate => D-Ribulose 5-phosphate. 6-Phospho-D-gluconate + NADP+ <=> D-Ribulose 5-phosphate + CO2 + NADPH + H+ (R01528, EC 1.1.1.44). Catalysed by 6-phosphogluconate dehydrogenase: yqeC (BN1209_0581), gnd (BN1209_0428). Alternatively: 6-Phospho-D-gluconate + NAD+ <=> D-Ribulose 5-phosphate + CO2 + NADH + H+ (R10221, EC 1.1.1.343). Catalysed by 6-phosphogluconate dehydrogenase: yqeC, gnd.
4. D-Ribulose 5-phosphate <=> D-Xylulose 5-phosphate (R01529, EC 5.1.3.1). Catalysed by ribulose-phosphate 3-epimerase: rpe (BN1209_1663).
5. From the product of step 3: D-Ribulose 5-phosphate <=> D-Ribose 5-phosphate. D-Ribose 5-phosphate <=> D-Ribulose 5-phosphate (R01056, EC 5.3.1.6). Catalysed by ribose 5-phosphate isomerase A: rpiA (BN1209_0663), rpiA (BN1209_0087).
6. D-Ribose 5-phosphate + D-Xylulose 5-phosphate <=> Sedoheptulose 7-phosphate + D-Glyceraldehyde 3-phosphate. Sedoheptulose 7-phosphate + D-Glyceraldehyde 3-phosphate <=> D-Ribose 5-phosphate + D-Xylulose 5-phosphate (R01641, EC 2.2.1.1). Catalysed by transketolase: tktA (BN1209_1513).
7. Sedoheptulose 7-phosphate + D-Glyceraldehyde 3-phosphate <=> D-Erythrose 4-phosphate + D-Fructose 6-phosphate (R08575, EC 2.2.1.2). Catalysed by transaldolase: talB (BN1209_0770).
8. D-Erythrose 4-phosphate + D-Xylulose 5-phosphate <=> D-Fructose 6-phosphate + D-Glyceraldehyde 3-phosphate. D-Fructose 6-phosphate + D-Glyceraldehyde 3-phosphate <=> D-Erythrose 4-phosphate + D-Xylulose 5-phosphate (R01067, EC 2.2.1.1). Catalysed by transketolase: tktA.
9. D-Fructose 6-phosphate <=> alpha-D-Glucose 6-phosphate. alpha-D-Glucose 6-phosphate <=> D-Fructose 6-phosphate (R13199, EC 5.3.1.9). Catalysed by glucose-6-phosphate isomerase: pgi (BN1209_0914).
10. alpha-D-Glucose 6-phosphate <=> beta-D-Glucose 6-phosphate (R02739, EC 5.3.1.9). Catalysed by glucose-6-phosphate isomerase: pgi.

## Entner-Doudoroff pathway, glucose-6P => glyceraldehyde-3P + pyruvate (module M00008, complete in this genome)
1. beta-D-Glucose 6-phosphate => D-Glucono-1,5-lactone 6-phosphate. Reaction R02736 (zwf), as in step 1 of module M00004.
2. D-Glucono-1,5-lactone 6-phosphate => 6-Phospho-D-gluconate. Reaction R02035 (BN1209_0582), as in step 2 of module M00004.
3. 6-Phospho-D-gluconate => 2-Dehydro-3-deoxy-6-phospho-D-gluconate. 6-Phospho-D-gluconate <=> 2-Dehydro-3-deoxy-6-phospho-D-gluconate + H2O (R02036, EC 4.2.1.12). Catalysed by phosphogluconate dehydratase: edd (BN1209_1306).
4. 2-Dehydro-3-deoxy-6-phospho-D-gluconate <=> D-Glyceraldehyde 3-phosphate + Pyruvate (R05605, EC 4.1.2.14). Catalysed by 2-dehydro-3-deoxyphosphogluconate aldolase / (4S)-4-hydroxy-2-oxoglutarate aldolase: eda (BN1209_1305).

## Pentose phosphate pathway, archaea, fructose-6P => ribose-5P (module M00580, complete in this genome)
1. D-Fructose 6-phosphate <=> D-arabino-Hex-3-ulose 6-phosphate. D-arabino-Hex-3-ulose 6-phosphate <=> D-Fructose 6-phosphate (R05339, EC 5.3.1.27). Catalysed by 6-phospho-3-hexuloisomerase: rmpB (BN1209_0772).
2. D-arabino-Hex-3-ulose 6-phosphate <=> D-Ribulose 5-phosphate. D-Ribulose 5-phosphate + Formaldehyde <=> D-arabino-Hex-3-ulose 6-phosphate (R05338, EC 4.1.2.43). Catalysed by 3-hexulose-6-phosphate synthase: rmpA (BN1209_0202), rmpA (BN1209_0771).
3. D-Ribulose 5-phosphate <=> D-Ribose 5-phosphate. Reaction R01056 (rpiA), as in step 5 of module M00004.

## Further reactions
D-Ribose 5-phosphate <=> 5-Phospho-alpha-D-ribose 1-diphosphate. ATP + D-Ribose 5-phosphate <=> AMP + 5-Phospho-alpha-D-ribose 1-diphosphate (R01049, EC 2.7.6.1). Catalysed by ribose-phosphate pyrophosphokinase: prs (BN1209_0405).
alpha-D-Glucose 6-phosphate <=> beta-D-Fructose 6-phosphate (R02740, EC 5.3.1.9). Catalysed by glucose-6-phosphate isomerase: pgi.
alpha-D-Ribose 1-phosphate <=> D-Ribose 5-phosphate (R01057, EC 5.4.2.2). Catalysed by phosphoglucomutase: pgm (BN1209_1130); phosphomannomutase / phosphoglucomutase: pgm (BN1209_1132).

## Modules complete in this genome
Pentose phosphate pathway (Pentose phosphate cycle) (M00004)
PRPP biosynthesis, ribose-5P => PRPP (M00005)
Pentose phosphate pathway, oxidative phase, glucose-6P => ribulose-5P (M00006)
Pentose phosphate pathway, non-oxidative phase, fructose-6P => ribose-5P (M00007)
Entner-Doudoroff pathway, glucose-6P => glyceraldehyde-3P + pyruvate (M00008)
Pentose phosphate pathway, archaea, fructose-6P => ribose-5P (M00580)
